EMBL GEMs Cyanobacterium aponinum PCC 10605: Nucleotide Salvage Pathway
Organism: Cyanobacterium aponinum PCC 10605
68 reactions and 43 genes.
The model file names no subsystems; reactions are grouped by the subsystem or pathway that their identifiers have in BiGG, VMH, KEGG or MetaCyc, so a group may be only a fragment of its pathway.

reaction | equation | compartment | EC | gene rule | PMID
ADK1: Adenylate kinase | AMP + ATP <=> 2 ADP | cytosol | 2.7.4.3 | WP_015218379.1 | -
ADNCYC: Adenylate cyclase | ATP => CAMP + Diphosphate | cytosol | 4.6.1.1 | WP_015218419.1 or WP_015219271.1 or WP_015219839.1 or WP_015220561.1 | -
PDE1: 3',5'-cyclic-nucleotide phosphodiesterase | CAMP + H2O => AMP + H+ | cytosol | 3.1.4.53 | WP_015218837.1 or WP_015219729.1 | -
ATPHs: ATP amine hydrolysis (spontaneous) | ATP + H+ + H2O => ITP + Ammonium | cytosol | 3.5.4.18 | none (spontaneous) | -
NTP10: Nucleoside-triphosphatase (ITP) | H2O + ITP => H+ + IDP + Phosphate | cytosol | 3.6.1.5 | WP_015220039.1 | -
NTPP9: Nucleoside triphosphate pyrophosphorylase (itp) | H2O + ITP => H+ + IMP + Diphosphate | cytosol | 3.6.1.8 | WP_015219420.1 | -
CSND: Cytosine deaminase | Cytosine + H+ + H2O => Ammonium + Uracil | cytosol | 3.5.4.1 | WP_015220768.1 or WP_015220784.1 | -
UPPRT: Uracil phosphoribosyltransferase | 5-Phospho-alpha-D-ribose 1-diphosphate + Uracil => Diphosphate + UMP | cytosol | 2.4.2.9 | WP_015219718.1 or WP_015220042.1 | -
NTD2: 5'-nucleotidase (UMP) | H2O + UMP => Phosphate + Uridine | cytosol | 3.1.3.5 | WP_015218169.1 or WP_015219456.1 | -
URIK2: Uridine kinase (GTP:Uridine) | GTP + Uridine => GDP + H+ + UMP | cytosol | 2.7.1.48 | - | -
UMPK: UMP kinase | ATP + UMP <=> ADP + UDP | cytosol | 2.7.4.4 | WP_015219582.1 or WP_015221192.1 | -
CYTK1: Cytidylate kinase (CMP) | ATP + CMP <=> ADP + CDP | cytosol | 2.7.4.25 | WP_015219582.1 or WP_015221192.1 | -
NDPK3: Nucleoside-diphosphate kinase (ATP:CDP) | ATP + CDP <=> ADP + CTP | cytosol | 2.7.4.6 | WP_015219894.1 | -
NTP5: Nucleoside-triphosphatase (CTP) | CTP + H2O => CDP + H+ + Phosphate | cytosol | 3.6.1.5 | WP_015220039.1 | -
PYK4: Pyruvate kinase(4) | CDP + H+ + Phosphoenolpyruvate => CTP + Pyruvate | cytosol | 2.7.1.40 | WP_015218058.1 | -
NTPP4: Nucleoside triphosphate pyrophosphorylase (ctp) | CTP + H2O => CMP + H+ + Diphosphate | cytosol | 3.6.1.8 | WP_015218758.1 or WP_015221136.1 | -
RNDR3: Ribonucleoside-diphosphate reductase (CDP) | CDP + Reduced thioredoxin => DCDP + H2O + Oxidized thioredoxin | cytosol | 1.17.4.1 | WP_015218279.1 or (WP_015218318.1 and WP_015220095.1) | -
CYTK2: Cytidylate kinase (dCMP) | ATP + DCMP <=> ADP + DCDP | cytosol | 2.7.4.25 | WP_015221192.1 | -
NDPK7: Nucleoside-diphosphate kinase (ATP:dCDP) | ATP + DCDP <=> ADP + DCTP | cytosol | 2.7.4.6 | WP_015219894.1 | -
NTPP3: Nucleoside triphosphate pyrophosphorylase (dctp) | DCTP + H2O => DCMP + H+ + Diphosphate | cytosol | 3.6.1.65 | WP_015218758.1 | -
NTD3: 5'-nucleotidase (dCMP) | DCMP + H2O => Deoxycytidine + Phosphate | cytosol | 3.1.3.89 | WP_015218169.1 | -
DADK: Deoxyadenylate kinase | ATP + DAMP <=> ADP + DADP | cytosol | 2.7.4.3 | WP_015218379.1 or WP_015221234.1 | -
NDPK8: Nucleoside-diphosphate kinase (ATP:dADP) | ATP + DADP <=> ADP + DATP | cytosol | 2.7.4.6 | WP_015219894.1 | -
DGUNC: Diguanylate cyclase | 2 GTP => 2 Diphosphate + Cyclic diguanosine monophosphate | cytosol | - | WP_015218656.1 or WP_015218769.1 or WP_015218969.1 or WP_015219576.1 or WP_015220323.1 or WP_015220346.1 or WP_015220937.1 or WP_015220947.1 | -
GTPHs: GTP amine hydrolysis (spontaneous) | GTP + H+ + H2O => Ammonium + XTP | cytosol | - | none (spontaneous) | -
NTPP11: Nucleoside triphosphate pyrophosphorylase (xtp) | H2O + XTP => H+ + Diphosphate + Xanthosine 5'-phosphate | cytosol | 3.6.1.66 | WP_015219420.1 | -
NTD10: 5'-nucleotidase (XMP) | H2O + Xanthosine 5'-phosphate => Phosphate + Xanthosine | cytosol | 3.1.3.5 | WP_015218169.1 | -
XTSNH: Xanthosine hydrolase | H2O + Xanthosine => D-Ribose + Xanthine | cytosol | 3.2.2.1 | - | -
XPPT: Xanthine phosphoribosyltransferase | 5-Phospho-alpha-D-ribose 1-diphosphate + Xanthine => Diphosphate + Xanthosine 5'-phosphate | cytosol | 2.4.2.8 | WP_015220107.1 | -
GUACYC: Guanylate cyclase | GTP => 3',5'-Cyclic GMP + Diphosphate | cytosol | 4.6.1.2 | WP_015219271.1 | -
PDE4: 3',5'-cyclic-nucleotide phosphodiesterase | 3',5'-Cyclic GMP + H2O => GMP + H+ | cytosol | 3.1.4.35 | WP_015218837.1 | -
GK1: Guanylate kinase (GMP:ATP) | ATP + GMP <=> ADP + GDP | cytosol | 2.7.4.8 | WP_015220082.1 | -
NTD9: 5'-nucleotidase (GMP) | GMP + H2O => Guanosine + Phosphate | cytosol | 3.1.3.5 | WP_015218169.1 | -
HXPRT: Hypoxanthine phosphoribosyltransferase (Hypoxanthine) | Hypoxanthine + 5-Phospho-alpha-D-ribose 1-diphosphate => IMP + Diphosphate | cytosol | 2.4.2.8 | WP_015220107.1 | -
LDGUNPD: Linear diguanylate phosphodiesterase | H2O + 5-Phosphoguanylyl(3->5)guanosine => 2 GMP + H+ | cytosol | - | - | -
NDPK1: Nucleoside-diphosphate kinase (ATP:GDP) | ATP + GDP <=> ADP + GTP | cytosol | 2.7.4.6 | WP_015219894.1 | -
NDPK2: Nucleoside-diphosphate kinase (ATP:UDP) | ATP + UDP <=> ADP + UTP | cytosol | 2.7.4.6 | WP_015219894.1 | -
NTPP8: Nucleoside triphosphate pyrophosphorylase (utp) | H2O + UTP => H+ + Diphosphate + UMP | cytosol | 3.6.1.8 | WP_015221136.1 | -
NNATr: Nicotinate-nucleotide adenylyltransferase | ATP + H+ + Nicotinate D-ribonucleotide <=> Deamino-NAD+ + Diphosphate | cytosol | 2.7.7.18 | WP_015219321.1 | -
NTD4: 5'-nucleotidase (CMP) | CMP + H2O => Cytidine + Phosphate | cytosol | 3.1.3.91 | WP_015218169.1 or WP_015219188.1 or WP_015221163.1 | -
NTD6: 5'-nucleotidase (dAMP) | DAMP + H2O => Deoxyadenosine + Phosphate | cytosol | 3.1.3.89 | WP_015218169.1 | -
NTD7: 5'-nucleotidase (AMP) | AMP + H2O => Adenosine + Phosphate | cytosol | 3.1.3.5 | WP_015218169.1 or WP_015219188.1 or WP_015221163.1 | -
ADNK1: Adenosine kinase | Adenosine + ATP => ADP + AMP + H+ | cytosol | 2.7.1.74 | - | -
PUNP1: Purine-nucleoside phosphorylase (Adenosine) | Adenosine + Phosphate <=> Adenine + Alpha-D-Ribose 1-phosphate | cytosol | 2.4.2.1 | - | -
ADPT: Adenine phosphoribosyltransferase | Adenine + 5-Phospho-alpha-D-ribose 1-diphosphate => AMP + Diphosphate | cytosol | 2.4.2.8 | WP_015217996.1 | -
NTP3: Nucleoside-triphosphatase (GTP) | GTP + H2O => GDP + H+ + Phosphate | cytosol | 3.6.5.6 | WP_015220039.1 | -
NTPP2: Nucleoside triphosphate pyrophosphorylase (gtp) | GTP + H2O => GMP + H+ + Diphosphate | cytosol | 3.6.1.8 | WP_015220122.1 or WP_015221136.1 | -
PYK2: Pyruvate kinase(2) | H+ + Phosphoenolpyruvate + UDP => Pyruvate + UTP | cytosol | 2.7.1.40 | WP_015218058.1 | -
PYK3: Pyruvate kinase(3) | GDP + H+ + Phosphoenolpyruvate => GTP + Pyruvate | cytosol | 2.7.1.40 | WP_015218058.1 | -
RNDR1: Ribonucleoside-diphosphate reductase (ADP) | ADP + Reduced thioredoxin => DADP + H2O + Oxidized thioredoxin | cytosol | 1.17.4.1 | WP_015218279.1 or (WP_015218318.1 and WP_015220095.1) | -
RNDR2: Ribonucleoside-diphosphate reductase (GDP) | GDP + Reduced thioredoxin => DGDP + H2O + Oxidized thioredoxin | cytosol | 1.17.4.1 | WP_015218279.1 or (WP_015218318.1 and WP_015220095.1) | -
NDPK5: Nucleoside-diphosphate kinase (ATP:dGDP) | ATP + DGDP <=> ADP + DGTP | cytosol | 2.7.4.6 | WP_015219894.1 | -
NTPP1: Nucleoside triphosphate pyrophosphorylase (dgtp) | DGTP + H2O => DGMP + H+ + Diphosphate | cytosol | 3.6.1.19 | WP_015220122.1 | -
NTD8: 5'-nucleotidase (dGMP) | DGMP + H2O => Deoxyguanosine + Phosphate | cytosol | 3.1.3.89 | WP_015218169.1 | -
PUNP4: Purine-nucleoside phosphorylase (Deoxyguanosine) | Deoxyguanosine + Phosphate <=> 2-Deoxy-D-ribose 1-phosphate + Guanine | cytosol | 2.4.2.4 | - | -
GUAD: Guanine deaminase | Guanine + H+ + H2O => Ammonium + Xanthine | cytosol | 3.5.4.3 | WP_015220977.1 | -
GUAPRT: Guanine phosphoribosyltransferase | Guanine + 5-Phospho-alpha-D-ribose 1-diphosphate => GMP + Diphosphate | cytosol | 2.4.2.8 | WP_015220107.1 | -
RNDR4: Ribonucleoside-diphosphate reductase (UDP) | Reduced thioredoxin + UDP => DUDP + H2O + Oxidized thioredoxin | cytosol | 1.17.4.1 | WP_015218279.1 or (WP_015218318.1 and WP_015220095.1) | -
NDPK6: Nucleoside-diphosphate kinase (ATP:dUDP) | ATP + DUDP <=> ADP + DUTP | cytosol | 2.7.4.6 | WP_015219894.1 | -
DUTPDP: DUTP diphosphatase | DUTP + H2O => DUMP + H+ + Diphosphate | cytosol | 3.6.1.23 | - | -
NTD1: 5'-nucleotidase (dUMP) | DUMP + H2O => Deoxyuridine + Phosphate | cytosol | 3.1.3.89 | WP_015218169.1 or WP_015219456.1 | -
DURIK1: Deoxyuridine kinase (ATP:Deoxyuridine) | ATP + Deoxyuridine => ADP + DUMP + H+ | cytosol | 2.7.1.21 | - | -
TMDS: Thymidylate synthase | DUMP + 5,10-Methylenetetrahydrofolate => 7,8-Dihydrofolate + DTMP | cytosol | 2.1.1.45 | WP_015220370.1 | -
DTMPK: DTMP kinase | ATP + DTMP <=> ADP + DTDP | cytosol | 2.7.4.9 | WP_015220227.1 | -
NDPK4: Nucleoside-diphosphate kinase (ATP:dTDP) | ATP + DTDP <=> ADP + DTTP | cytosol | 2.7.4.6 | WP_015219894.1 | -
NTD5: 5'-nucleotidase (dTMP) | DTMP + H2O => Phosphate + Thymidine | cytosol | 3.1.3.89 | WP_015218169.1 or WP_015219456.1 | -
TMDK1: Thymidine kinase (ATP:thymidine) | ATP + Thymidine => ADP + DTMP + H+ | cytosol | 2.7.1.21 | WP_015220227.1 | -
URIDK2r: Uridylate kinase (dUMP) | ATP + DUMP <=> ADP + DUDP | cytosol | 2.7.4.9 | WP_015220227.1 or WP_015221192.1 | -

Genes: WP_015218379.1, WP_015218419.1, WP_015219271.1, WP_015219839.1, WP_015220561.1, WP_015217996.1, WP_015220768.1, WP_015220784.1, WP_015219582.1, WP_015221192.1, WP_015221234.1, WP_015218656.1, WP_015218769.1, WP_015218969.1, WP_015219576.1, WP_015220323.1, WP_015220346.1, WP_015220937.1, WP_015220947.1, WP_015220227.1, WP_015220082.1, WP_015220977.1, WP_015220107.1, WP_015219894.1, WP_015219321.1, WP_015218169.1, WP_015219456.1, WP_015219188.1, WP_015221163.1, WP_015220039.1, WP_015220122.1, WP_015219420.1, WP_015221136.1, WP_015218758.1, WP_015218837.1, WP_015219729.1, WP_015218058.1, WP_015218279.1, WP_015218318.1, WP_015220095.1, WP_015220370.1, WP_015219718.1, WP_015220042.1